NAD(+) biosynthesis in Chryseobacterium luteum

Class: Cofactor biosynthesis. Proteins placed by automatic annotation (unreviewed entries).

Sub-pathway: iminoaspartate from L-aspartate (oxidase route)
Step 1 of 1: L-aspartate oxidase (EC 1.4.3.16). Genes: IX38_00040 (A0A085ZWY0)
  L-aspartate + O2 = iminosuccinate + H2O2 [RHEA:25876]

Sub-pathway: nicotinate D-ribonucleotide from nicotinate
Step 1 of 1: nicotinate phosphoribosyltransferase (EC 6.3.4.21). Genes: pncB (IX38_06125, A0A085ZV74)
  5-phospho-alpha-D-ribose 1-diphosphate + nicotinate + ATP + H2O = nicotinate beta-D-ribonucleotide + ADP + phosphate + diphosphate [RHEA:36163]

Sub-pathway: deamido-NAD(+) from nicotinate D-ribonucleotide
Step 1 of 1: nicotinate-nucleotide adenylyltransferase (EC 2.7.7.18). Genes: nadD (IX38_06470, A0A085ZVE1)
  nicotinate beta-D-ribonucleotide + ATP + H(+) = deamido-NAD(+) + diphosphate [RHEA:22860]

Sub-pathway: NAD(+) from deamido-NAD(+) (ammonia route)
Step 1 of 1: NAD(+) synthase (EC 6.3.1.5). Genes: IX38_10445 (A0A085ZHA8)
  deamido-NAD(+) + NH4(+) + ATP = AMP + diphosphate + NAD(+) + H(+) [RHEA:21188]

Sub-pathway: quinolinate from iminoaspartate
Step 1 of 1: quinolinate synthase (EC 2.5.1.72). Genes: nadA (IX38_05195, A0A085ZWL0)
  iminosuccinate + dihydroxyacetone phosphate = quinolinate + phosphate + 2 H2O + H(+) [RHEA:25888]

Not placed at a step:
Other members. Genes: IX38_00045 (A0A085ZWY1)
